Protein homeostasis > ubiquitin-proteasome system > ubiquitin-fold protein conjugation > ubiquitin conjugation (ubiquitylation)
Avicennia marina, MapMan bin assignment (PLAZA 5.0)

Identifier: 19.2.2.1
Parent bin: Protein homeostasis > ubiquitin-proteasome system > ubiquitin-fold protein conjugation
Child terms with annotated genes: Protein homeostasis > ubiquitin-proteasome system > ubiquitin-fold protein conjugation > ubiquitin conjugation (ubiquitylation) > ubiquitin-fold protein (UBQ) (5); Protein homeostasis > ubiquitin-proteasome system > ubiquitin-fold protein conjugation > ubiquitin conjugation (ubiquitylation) > ubiquitin-activating E1 protein (UBA) (3); Protein homeostasis > ubiquitin-proteasome system > ubiquitin-fold protein conjugation > ubiquitin conjugation (ubiquitylation) > ubiquitin-conjugating E2 protein (UBC) (24); Protein homeostasis > ubiquitin-proteasome system > ubiquitin-fold protein conjugation > ubiquitin conjugation (ubiquitylation) > ubiquitin-ligase E3 activities (305); Protein homeostasis > ubiquitin-proteasome system > ubiquitin-fold protein conjugation > ubiquitin conjugation (ubiquitylation) > polyubiquitination (18); Protein homeostasis > ubiquitin-proteasome system > ubiquitin-fold protein conjugation > ubiquitin conjugation (ubiquitylation) > ubiquitin receptor regulatory protein (DA1) (8)

Protein homeostasis > ubiquitin-proteasome system > ubiquitin-fold protein conjugation > ubiquitin conjugation (ubiquitylation) > ubiquitin-fold protein (UBQ) (5):
MSTRG.10393, MSTRG.12959, MSTRG.5731, MSTRG.19297, MSTRG.14419

Protein homeostasis > ubiquitin-proteasome system > ubiquitin-fold protein conjugation > ubiquitin conjugation (ubiquitylation) > ubiquitin-activating E1 protein (UBA) (3):
- MSTRG.5554
- MSTRG.17886
- MSTRG.18984

Protein homeostasis > ubiquitin-proteasome system > ubiquitin-fold protein conjugation > ubiquitin conjugation (ubiquitylation) > ubiquitin-conjugating E2 protein (UBC) (24):
- MSTRG.20844
- MSTRG.11395
- MSTRG.24818
- MSTRG.4623
- MSTRG.10907
- MSTRG.6282
- MSTRG.23996
- MSTRG.12869
- MSTRG.19762
- MSTRG.3181
- MSTRG.6673
- MSTRG.4848
- MSTRG.4413
- MSTRG.22316
- MSTRG.3319
- MSTRG.23039
- MSTRG.1856
- MSTRG.14228
- MSTRG.17281
- MSTRG.21773
- MSTRG.10147
- MSTRG.15483
- MSTRG.1246
- MSTRG.25202

Protein homeostasis > ubiquitin-proteasome system > ubiquitin-fold protein conjugation > ubiquitin conjugation (ubiquitylation) > ubiquitin-ligase E3 activities (305):
MSTRG.14943, MSTRG.6838, MSTRG.5579, MSTRG.17837, MSTRG.20906, MSTRG.19772, MSTRG.20636, MSTRG.26711, MSTRG.2126, MSTRG.14363, MSTRG.18817, MSTRG.11414, MSTRG.4391, MSTRG.26081, MSTRG.14317, MSTRG.24583, MSTRG.13237, MSTRG.275, MSTRG.23610, MSTRG.10223, MSTRG.5359, MSTRG.10029, MSTRG.17366, MSTRG.5112, MSTRG.7964,
MSTRG.21886, MSTRG.12914, MSTRG.5716, MSTRG.18107, MSTRG.785, MSTRG.6180, MSTRG.11437, MSTRG.17861, MSTRG.7990, MSTRG.8523, MSTRG.28208, MSTRG.3022, MSTRG.15009, MSTRG.15508, MSTRG.24239, MSTRG.23075, MSTRG.3305, MSTRG.7584, MSTRG.23819, MSTRG.20865, MSTRG.13066, MSTRG.26662, MSTRG.10307, MSTRG.5513, MSTRG.6492,
MSTRG.8175, MSTRG.18645, MSTRG.20166, MSTRG.892, MSTRG.16335, MSTRG.18855, MSTRG.3753, MSTRG.23998, MSTRG.12173, MSTRG.20792, MSTRG.539, MSTRG.16325, MSTRG.25141, MSTRG.20642, MSTRG.20116, MSTRG.5479, MSTRG.7165, MSTRG.11811, MSTRG.22093, MSTRG.20587, MSTRG.27643, MSTRG.7436, MSTRG.15888, MSTRG.3591, MSTRG.10722,
MSTRG.8531, MSTRG.8262, MSTRG.7583, MSTRG.10174, MSTRG.1787, MSTRG.22194, MSTRG.7302, MSTRG.14697, MSTRG.7961, MSTRG.17980, MSTRG.12760, MSTRG.3960, MSTRG.28009, MSTRG.8088, MSTRG.9545, MSTRG.2341, MSTRG.16604, MSTRG.9887, MSTRG.4535, MSTRG.17753, MSTRG.11508, MSTRG.20433, MSTRG.16172, MSTRG.16730, MSTRG.3193,
MSTRG.5671, MSTRG.13340, MSTRG.2192, MSTRG.15585, MSTRG.18422, MSTRG.18953, MSTRG.13557, MSTRG.11994, MSTRG.12780, MSTRG.3531, MSTRG.26807, MSTRG.16731, MSTRG.2766, MSTRG.23903, MSTRG.8442, MSTRG.16336, MSTRG.12806, MSTRG.8823, MSTRG.13379, MSTRG.24679, MSTRG.18709, MSTRG.9713, MSTRG.5059, MSTRG.20805, MSTRG.23931,
MSTRG.21996, MSTRG.25777, MSTRG.5275, MSTRG.52, MSTRG.25672, MSTRG.19680, MSTRG.10045, MSTRG.20988, MSTRG.21682, MSTRG.3308, MSTRG.25595, MSTRG.23177, MSTRG.22088, MSTRG.20522, MSTRG.4652, MSTRG.2587, MSTRG.9900, MSTRG.19917, MSTRG.19724, MSTRG.17431, MSTRG.20664, MSTRG.2683, MSTRG.7331, MSTRG.9664, MSTRG.25873,
MSTRG.5893, MSTRG.24801, MSTRG.12886, MSTRG.4999, MSTRG.10486, MSTRG.17241, MSTRG.26866, MSTRG.7796, MSTRG.20165, MSTRG.20529, MSTRG.2932, MSTRG.2065, MSTRG.27519, MSTRG.15706, MSTRG.8654, MSTRG.19676, MSTRG.11424, MSTRG.13682, MSTRG.7800, MSTRG.4801, MSTRG.5732, MSTRG.13943, MSTRG.22547, MSTRG.1069, MSTRG.2431,
MSTRG.25076, MSTRG.1806, MSTRG.13571, MSTRG.5450, MSTRG.4126, MSTRG.16788, MSTRG.16993, MSTRG.17110, MSTRG.24509, MSTRG.21491, MSTRG.1646, MSTRG.23433, MSTRG.18818, MSTRG.20952, MSTRG.17835, MSTRG.23470, MSTRG.28118, MSTRG.7097, MSTRG.1082, MSTRG.19153, MSTRG.24354, MSTRG.17347, MSTRG.27128, MSTRG.2629, MSTRG.15918,
MSTRG.700, MSTRG.5736, MSTRG.5062, MSTRG.11967, MSTRG.20615, MSTRG.26607, MSTRG.19149, MSTRG.15505, MSTRG.15148, MSTRG.20110, MSTRG.26184, MSTRG.24981, MSTRG.26825, MSTRG.21787, MSTRG.17144, MSTRG.17090, MSTRG.4653, MSTRG.27027, MSTRG.4877, MSTRG.2675, MSTRG.22514, MSTRG.7063, MSTRG.6802, MSTRG.4832, MSTRG.20286,
MSTRG.17808, MSTRG.27731, MSTRG.3613, MSTRG.7001, MSTRG.27683, MSTRG.3612, MSTRG.9274, MSTRG.19303, MSTRG.2182, MSTRG.13999, MSTRG.19207, MSTRG.16394, MSTRG.16082, MSTRG.6919, MSTRG.27732, MSTRG.16390, MSTRG.14543, MSTRG.13577, MSTRG.11416, MSTRG.24048, MSTRG.12389, MSTRG.24915, MSTRG.28010, MSTRG.15540, MSTRG.1610,
MSTRG.5094, MSTRG.24920, MSTRG.23087, MSTRG.105, MSTRG.12427, MSTRG.12645, MSTRG.28097, MSTRG.13195, MSTRG.7578, MSTRG.7014, MSTRG.10848, MSTRG.4695, MSTRG.23515, MSTRG.430, MSTRG.27193, MSTRG.6711, MSTRG.3995, MSTRG.2390, MSTRG.12646, MSTRG.19765, MSTRG.18656, MSTRG.24422, MSTRG.8752, MSTRG.20955, MSTRG.23606,
MSTRG.21128, MSTRG.97, MSTRG.22030, MSTRG.4140, MSTRG.13423, MSTRG.3395, MSTRG.6245, MSTRG.17860, MSTRG.518, MSTRG.16109, MSTRG.21386, MSTRG.13852, MSTRG.3893, MSTRG.11744, MSTRG.991, MSTRG.1000, MSTRG.736, MSTRG.21581, MSTRG.1989, MSTRG.15807, MSTRG.25625, MSTRG.8131, MSTRG.15460, MSTRG.10906, MSTRG.3972,
MSTRG.27977, MSTRG.9242, MSTRG.22289, MSTRG.6487, MSTRG.2064

Protein homeostasis > ubiquitin-proteasome system > ubiquitin-fold protein conjugation > ubiquitin conjugation (ubiquitylation) > polyubiquitination (18):
- MSTRG.10389
- MSTRG.11508
- MSTRG.13340
- MSTRG.13619
- MSTRG.15540
- MSTRG.16082
- MSTRG.17690
- MSTRG.19294
- MSTRG.2137
- MSTRG.23177
- MSTRG.23470
- MSTRG.24048
- MSTRG.2431
- MSTRG.26614
- MSTRG.304
- MSTRG.5880
- MSTRG.7097
- MSTRG.8241

Protein homeostasis > ubiquitin-proteasome system > ubiquitin-fold protein conjugation > ubiquitin conjugation (ubiquitylation) > ubiquitin receptor regulatory protein (DA1) (8):
MSTRG.24308, MSTRG.25137, MSTRG.23814, MSTRG.3398, MSTRG.257, MSTRG.22287, MSTRG.1305, MSTRG.27361
